# Porphyrin metabolism - Uncinocarpus reesii
KEGG pathway ure00860
Organism: Uncinocarpus reesii (Eukaryotes > Fungi > Ascomycetes > Eurotiomycetes)
The steps and any description are KEGG's general ones. This genome's genes are matched to them by orthology.
Class: Metabolism > Metabolism of cofactors and vitamins

Porphyrins are a group of chemical compounds with the backbone ring structure consisting of four linked pyrrole units. Metal complexes of porphyrins, as well as those of corrinoids with the one-carbon shorter ring structure, play important biological roles. They include iron-containing heme, magnesium-containing chlorophyll, nickel-containing coenzyme F430 and cobalt-containing cobamide (such as vitamin B12 coenzyme) as shown in this map.

Heme biosynthesis, animals and fungi, glycine => heme (module M00868, complete in this genome)
1. Glycine => 5-Aminolevulinate. Succinyl-CoA + Glycine <=> 5-Aminolevulinate + CoA + CO2 (R00830, EC 2.3.1.37). Catalysed by 5-aminolevulinate synthase: UREG_04321.
2. 5-Aminolevulinate => Porphobilinogen. 2 5-Aminolevulinate <=> Porphobilinogen + 2 H2O (R00036, EC 4.2.1.24). Catalysed by porphobilinogen synthase: UREG_05690.
3. Porphobilinogen => Hydroxymethylbilane. 4 Porphobilinogen + H2O <=> Hydroxymethylbilane + 4 Ammonia (R00084, EC 2.5.1.61). Catalysed by hydroxymethylbilane synthase: UREG_05228.
4. Hydroxymethylbilane => Uroporphyrinogen III. Hydroxymethylbilane <=> Uroporphyrinogen III + H2O (R03165, EC 4.2.1.75). Catalysed by uroporphyrinogen-III synthase: UREG_05429.
5. Uroporphyrinogen III => Coproporphyrinogen III. Uroporphyrinogen III <=> Coproporphyrinogen III + 4 CO2 (R03197, EC 4.1.1.37). Catalysed by uroporphyrinogen decarboxylase: UREG_06663.
6. Coproporphyrinogen III => Protoporphyrinogen IX. Coproporphyrinogen III + Oxygen <=> Protoporphyrinogen IX + 2 CO2 + 2 H2O (R03220, EC 1.3.3.3). Catalysed by coproporphyrinogen III oxidase: UREG_03208.
7. Protoporphyrinogen IX => Protoporphyrin. Protoporphyrinogen IX + 3 Oxygen <=> Protoporphyrin + 3 Hydrogen peroxide (R03222, EC 1.3.3.4). Catalysed by protoporphyrinogen/coproporphyrinogen III oxidase: UREG_01049.
8. Protoporphyrin => Heme. Protoporphyrin + Fe2+ <=> Heme + 2 H+ (R00310, EC 4.98.1.1). Catalysed by protoporphyrin/coproporphyrin ferrochelatase: UREG_04243.

Siroheme biosynthesis, glutamyl-tRNA => siroheme (module M00846, partly present)
1. L-Glutamyl-tRNA(Glu) => (S)-4-Amino-5-oxopentanoate. Reaction R04109. No gene is listed for this step.
2. (S)-4-Amino-5-oxopentanoate => 5-Aminolevulinate. Reaction R02272. No gene is listed for this step.
3. 5-Aminolevulinate => Porphobilinogen. Reaction R00036 (UREG_05690), as in step 2 of module M00868.
4. Porphobilinogen => Hydroxymethylbilane. Reaction R00084 (UREG_05228), as in step 3 of module M00868.
5. Hydroxymethylbilane => Uroporphyrinogen III. Reaction R03165 (UREG_05429), as in step 4 of module M00868.
6. Uroporphyrinogen III => Precorrin 2. 2 S-Adenosyl-L-methionine + Uroporphyrinogen III <=> 2 S-Adenosyl-L-homocysteine + Precorrin 2 (R03194, EC 2.1.1.107). Catalysed by uroporphyrin-III C-methyltransferase: UREG_00507.
7. Precorrin 2 => Sirohydrochlorin. Precorrin 2 + NAD+ <=> Sirohydrochlorin + NADH + H+ (R03947, EC 1.3.1.76). Catalysed by precorrin-2 dehydrogenase / sirohydrochlorin ferrochelatase: UREG_06259.
8. Sirohydrochlorin => Siroheme. Siroheme + 2 H+ <=> Fe2+ + Sirohydrochlorin (R02864, EC 4.99.1.4). Catalysed by precorrin-2 dehydrogenase / sirohydrochlorin ferrochelatase: UREG_06259.

Heme biosynthesis, bacteria, glutamyl-tRNA => coproporphyrin III => heme (module M00926, partly present)
1. L-Glutamyl-tRNA(Glu) => (S)-4-Amino-5-oxopentanoate. Reaction R04109. No gene is listed for this step.
2. (S)-4-Amino-5-oxopentanoate => 5-Aminolevulinate. Reaction R02272. No gene is listed for this step.
3. 5-Aminolevulinate => Porphobilinogen. Reaction R00036 (UREG_05690), as in step 2 of module M00868.
4. Porphobilinogen => Hydroxymethylbilane. Reaction R00084 (UREG_05228), as in step 3 of module M00868.
5. Hydroxymethylbilane => Uroporphyrinogen III. Reaction R03165 (UREG_05429), as in step 4 of module M00868.
6. Uroporphyrinogen III => Coproporphyrinogen III. Reaction R03197 (UREG_06663), as in step 5 of module M00868.
7. Coproporphyrinogen III => Coproporphyrin III. Coproporphyrinogen III + 3 Oxygen <=> Coproporphyrin III + 3 Hydrogen peroxide (R04178, EC 1.3.3.15). Catalysed by protoporphyrinogen/coproporphyrinogen III oxidase: UREG_01049.
8. Coproporphyrin III => Fe-coproporphyrin III. Fe-coproporphyrin III + 2 H+ <=> Coproporphyrin III + Fe2+ (R11329, EC 4.99.1.9). Catalysed by protoporphyrin/coproporphyrin ferrochelatase: UREG_04243.
9. Fe-coproporphyrin III => Heme. Reaction R11522. No gene is listed for this step.

Further reactions
L-Glutamate => L-Glutamyl-tRNA(Glu). tRNA(Glu) + L-Glutamate + ATP <=> L-Glutamyl-tRNA(Glu) + Diphosphate + AMP (R05578, EC 6.1.1.17). Catalysed by glutamyl-tRNA synthetase: UREG_04815, UREG_07507.
Uroporphyrinogen I => Coproporphyrinogen I. Uroporphyrinogen I <=> Coproporphyrinogen I + 4 CO2 (R04972, EC 4.1.1.37). Catalysed by uroporphyrinogen decarboxylase: UREG_06663.
Fe2+ => Fe3+. Oxygen + 4 Fe2+ + 4 H+ <=> 4 Fe3+ + 2 H2O (R00078, EC 1.16.3.1). Catalysed by ferritin heavy chain: UREG_01909; frataxin: UREG_05138.
Heme => Cytochrome c. Cytochrome c <=> Apocytochrome c + Heme (R02480, EC 4.4.1.17). Catalysed by cytochrome c heme-lyase: UREG_02601, UREG_05589.
Heme => Heme O. Heme + H2O + trans,trans-Farnesyl diphosphate <=> Heme O + Diphosphate (R07411, EC 2.5.1.141). Catalysed by heme o synthase: UREG_02775.
Heme O => Heme A. Heme O + H2O + 2 Acceptor <=> Heme A + 2 Reduced acceptor (R07412, EC 1.17.99.9). Catalysed by heme a synthase: UREG_01235.

Modules complete in this genome
Heme biosynthesis, animals and fungi, glycine => heme (M00868)
